Nitrotoluene degradation - Cytobacillus solani
KEGG pathway csoa00633
Organism: Cytobacillus solani (Prokaryotes > Bacteria > Bacilli > Cytobacillus)
Projected from a reference pathway through KEGG orthologs, so not all of it need apply to this organism.
Only part of this genome's gene assignments is listed here.
Class: Metabolism > Xenobiotics biodegradation and metabolism

Reactions:
2,4-Diamino-6-nitrotoluene <=> 2,4-Diamino-6-hydroxylaminotoluene (R08034, EC 1.12.99.6, 1.2.7.1). Catalysed by pyruvate ferredoxin oxidoreductase alpha subunit: LIS82_10125; pyruvate ferredoxin oxidoreductase gamma subunit: LIS82_10120; hydrogenase large subunit: LIS82_13415; hydrogenase small subunit: LIS82_13420.
